MapMan bin: Vesicle trafficking > endocytic trafficking > ESCRT-mediated sorting > ESCRT-II complex > component VPS22
Species: Olea europaea
Database: MapMan bin assignment (PLAZA 5.0)
Identifier: 22.4.1.2.1
Parent bin: Vesicle trafficking > endocytic trafficking > ESCRT-mediated sorting > ESCRT-II complex

Genes assigned to this bin (1):
- Oeu062595.4
